# RNA degradation - Sphingomonas cannabina
KEGG pathway scab03018
Organism: Sphingomonas cannabina (Prokaryotes > Bacteria > Alphaproteobacteria > Sphingomonas)
The steps and any description are KEGG's general ones. This genome's genes are matched to them by orthology.
Class: Genetic Information Processing > Folding, sorting and degradation

[Genes]
  LZK98_10085: RNA pyrophosphohydrolase [K08311; EC 3.6.1.-]
  LZK98_00045: Rne/Rng family ribonuclease [K08300; EC 3.1.26.12]
  eno (LZK98_11265): phosphopyruvate hydratase [K01689; EC 4.2.1.11]
  pnp (LZK98_02215): polyribonucleotide nucleotidyltransferase [K00962; EC 2.7.7.8]
  LZK98_07175: DEAD/DEAH box helicase [K11927; EC 5.6.2.7]
  LZK98_02350: VacB/RNase II family 3'-5' exoribonuclease [K12573; EC 3.1.13.1]
  LZK98_09435: DEAD/DEAH box helicase [K05592; EC 5.6.2.7]
  rho (LZK98_01810): transcription termination factor Rho [K03628]
  LZK98_12470: ribonuclease J [K12574; EC 3.1.-.-]
  dnaK (LZK98_16305): molecular chaperone DnaK [K04043]
  groL (LZK98_03100): chaperonin GroEL [K04077; EC 5.6.1.7]
  groL (LZK98_06160): chaperonin GroEL [K04077; EC 5.6.1.7]
  groL (LZK98_17515): chaperonin GroEL [K04077; EC 5.6.1.7]
  hfq (LZK98_12220): RNA chaperone Hfq [K03666]
  LZK98_11215: RNA degradosome polyphosphate kinase [K00937; EC 2.7.4.1]
  ppk2 (LZK98_06540): polyphosphate kinase 2 [K22468; EC 2.7.4.34]
  LZK98_09115: CCA tRNA nucleotidyltransferase [K00970; EC 2.7.7.19]
